Lipoprotein biosynthesis (signal peptide cleavage) in Mixta intestinalis

Class: Protein modification. Proteins placed by automatic annotation (unreviewed entries).

Other members. Genes: lspA (C7M51_04330, A0A6P1Q7B0)
